Carbon fixation in photosynthetic organisms in Hamiltonella defensa subsp. Acyrthosiphon pisum (strain 5AT)
Subsystem of Path2Models BMID000000140873, a genome-scale metabolic model of Hamiltonella defensa subsp. Acyrthosiphon pisum (strain 5AT). It holds 19 reactions and 24 genes.
The model assigns no subsystems; reactions are grouped by the KEGG pathway of their KEGG reaction, so a group may be only a fragment of its pathway. Arrows are two-way because the pipeline did not curate directions.

1. D-fructose-1,6-bisphosphate D-glyceraldehyde-3-phosphate-lyase (glycerone-phosphate-forming) (MNXR2184_i), EC 4.1.2.13
   D-fructofuranose 1,6-bisphosphate(4-) ⇌ D-glyceraldehyde 3-phosphate + glycerone phosphate  (intracellular)
   Genes: fbaA [HDEF_1539] or MetaCyc_GJAB_1558_MONOMER

2. D-glyceraldehyde-3-phosphate:NAD+ oxidoreductase (phosphorylating) (MNXR2549_i), EC 1.2.1.12, 1.2.1.13, 1.2.1.59
   H(+) + NADH(2-) + 3-phosphonato-D-glyceroyl phosphate(4-) ⇌ D-glyceraldehyde 3-phosphate + NAD(+) + phosphate  (intracellular)
   Genes: gap [HDEF_0023] or MetaCyc_GJAB_23_MONOMER

3. D-glyceraldehyde-3-phosphate aldose-ketose-isomerase (MNXR5115_i), EC 5.3.1.1
   glycerone phosphate ⇌ D-glyceraldehyde 3-phosphate  (intracellular)
   Genes: tpiA [HDEF_0053] or MetaCyc_GJAB_53_MONOMER

4. Sedoheptulose-7-phosphate:D-glyceraldehyde-3-phosphate glycolaldehyde transferase (MNXR56324_i), EC 2.2.1.1
   sedoheptulose 7-phosphate(2-) + D-glyceraldehyde 3-phosphate ⇌ D-xylulose 5-phosphate(2-) + D-ribose 5-phosphate  (intracellular)
   Genes: tkt [HDEF_1525]

5. D-ribose-5-phosphate aldose-ketose-isomerase (MNXR55894_i), EC 5.3.1.20, 5.3.1.6
   D-ribulose 5-phosphate(2-) ⇌ D-ribose 5-phosphate  (intracellular)
   Genes: rpiA [HDEF_2073] or MetaCyc_GJAB_2096_MONOMER

6. D-Ribulose-5-phosphate 3-epimerase (MNXR4653_i), EC 5.1.3.1
   D-xylulose 5-phosphate(2-) ⇌ D-ribulose 5-phosphate(2-)  (intracellular)
   Genes: rpe [HDEF_1637] or MetaCyc_GJAB_1656_MONOMER

7. D-Fructose 6-phosphate:D-glyceraldehyde-3-phosphate glycolaldehyde transferase (MNXR35646_i), EC 2.2.1.1
   D-xylulose 5-phosphate(2-) + D-erythrose 4-phosphate(2-) ⇌ D-glyceraldehyde 3-phosphate + beta-D-fructofuranose 6-phosphate(2-)  (intracellular)
   Genes: tkt [HDEF_1525]

8. D-glyceraldehyde-3-phosphate:NADP+ oxidoreductase (phosphorylating) (MNXR2550_i), EC 1.2.1.13, 1.2.1.59
   H(+) + 3-phosphonato-D-glyceroyl phosphate(4-) + NADPH ⇌ NADP(+) + D-glyceraldehyde 3-phosphate + phosphate  (intracellular)
   Genes: gap [HDEF_0023] or MetaCyc_GJAB_23_MONOMER

9. (S)-malate:NADP+ oxidoreductase (MNXR3468_i), EC 1.1.1.299, 1.1.1.82
   H(+) + oxaloacetate + NADPH ⇌ NADP(+) + (S)-malate  (intracellular)
   Genes: mdh [HDEF_0460] or MetaCyc_GJAB_462_MONOMER or MetaCyc_GJAB_1822_MONOMER

10. (S)-malate:NAD+ oxidoreductase (MNXR3464_i), EC 1.1.1.299, 1.1.1.37, 1.1.1.38
   H(+) + NADH(2-) + oxaloacetate ⇌ NAD(+) + (S)-malate  (intracellular)
   Genes: mdh [HDEF_0460]

11. (S)-malate:NAD+ oxidoreductase (decarboxylating) (MNXR3470_i), EC 1.1.1.38, 1.1.1.39, 1.1.1.40, 4.1.1.3
   NAD(+) + (S)-malate ⇌ NADH(2-) + CO(2) + pyruvate  (intracellular)
   Genes: HDEF_RS08085 [HDEF_1806] or MetaCyc_GJAB_462_MONOMER or MetaCyc_GJAB_1822_MONOMER

12. ATP:oxaloacetate carboxy-lyase (transphosphorylating;phosphoenolpyruvate-forming) (MNXR4383_i), EC 4.1.1.49
   CO(2) + ADP + phosphoenolpyruvate ⇌ ATP + oxaloacetate  (intracellular)
   Genes: pckA [HDEF_0382] or MetaCyc_GJAB_383_MONOMER

13. L-Aspartate:2-oxoglutarate aminotransferase (MNXR32641_i), EC 2.6.1.1
   oxaloacetate + L-glutamate ⇌ 2-oxoglutarate + L-aspartate(1-)  (intracellular)
   Genes: HDEF_RS00625 [HDEF_0100] or HDEF_RS08175 [HDEF_1823] or MetaCyc_GJAB_100_MONOMER

14. L-Alanine:2-oxoglutarate aminotransferase (MNXR32635_i), EC 2.6.1.2
   pyruvate + L-glutamate ⇌ 2-oxoglutarate + L-alanine zwitterion  (intracellular)
   Genes: HDEF_RS08175 [HDEF_1823] or HDEF_RS00625 [HDEF_0100]

15. phosphate:oxaloacetate carboxy-lyase (adding phosphate;phosphoenolpyruvate-forming) (MNXR4381_i), EC 4.1.1.31
   H(+) + oxaloacetate + phosphate ⇌ CO(2) + H2O + phosphoenolpyruvate  (intracellular)
   Genes: pckA [HDEF_0382]

16. (S)-Malate:NADP+ oxidoreductase(oxaloacetate-decarboxylating) (MNXR3471_i), EC 1.1.1.38, 1.1.1.39, 1.1.1.40, 4.1.1.3
   CO(2) + pyruvate + NADPH ⇌ NADP(+) + (S)-malate  (intracellular)
   Genes: MetaCyc_GJAB_462_MONOMER or MetaCyc_GJAB_1822_MONOMER

17. D-Fructose-1,6-bisphosphate 1-phosphohydrolase (MNXR39683_i), EC 3.1.3.11
   H2O + D-fructofuranose 1,6-bisphosphate(4-) ⇌ beta-D-fructofuranose 6-phosphate(2-) + phosphate  (intracellular)
   Genes: pfkA [HDEF_1894] or MetaCyc_GJAB_1489_MONOMER

18. Sedoheptulose 1,7-bisphosphate D-glyceraldehyde-3-phosphate-lyase (MNXR2186_i), EC 4.1.2.-, 4.1.2.13
   D-erythrose 4-phosphate(2-) + glycerone phosphate ⇌ sedoheptulose 1,7-bisphosphate(4-)  (intracellular)
   Genes: fbaA [HDEF_1539]

19. ATP:3-phospho-D-glycerate 1-phosphotransferase (MNXR4189_i), EC 2.7.2.3
   3-phosphonato-D-glyceroyl phosphate(4-) + ADP ⇌ 3-phospho-D-glycerate + ATP  (intracellular)
   Genes: HDEF_RS06935 [HDEF_1540] or MetaCyc_GJAB_1559_MONOMER

Genes: fbaA, MetaCyc_GJAB_1558_MONOMER, gap, MetaCyc_GJAB_23_MONOMER, tpiA, MetaCyc_GJAB_53_MONOMER, HDEF_RS06935, MetaCyc_GJAB_1559_MONOMER, pckA, MetaCyc_GJAB_383_MONOMER, mdh, tkt, rpiA, MetaCyc_GJAB_2096_MONOMER, rpe, MetaCyc_GJAB_1656_MONOMER, HDEF_RS00625, HDEF_RS08175, MetaCyc_GJAB_100_MONOMER, HDEF_RS08085, MetaCyc_GJAB_462_MONOMER, MetaCyc_GJAB_1822_MONOMER, pfkA, MetaCyc_GJAB_1489_MONOMER